Organism: Paenibacillus hemerocallicola. Proteins placed by automatic annotation (unreviewed entries).

Sub-pathway: 1-deoxy-D-xylulose 5-phosphate from D-glyceraldehyde 3-phosphate and pyruvate
Step 1 of 1: 1-deoxy-D-xylulose-5-phosphate synthase (EC 2.2.1.7). Genes: dxs (FE784_05125, A0A5C4TE85)
  D-glyceraldehyde 3-phosphate + pyruvate + H(+) = 1-deoxy-D-xylulose 5-phosphate + CO2 [RHEA:12605]

Pathway: 1-deoxy-D-xylulose 5-phosphate biosynthesis (metabolic intermediate biosynthesis) in Paenibacillus hemerocallicola.
